A KEGG organism pathway
Organism: Allostella vacuolata (Prokaryotes > Bacteria > Alphaproteobacteria > Allostella)
Projected from a reference pathway through KEGG orthologs, so not all of it need apply to this organism.

## Reaction sequence 1
Step 1: L-Glutamate => gamma-L-Glutamyl-L-cysteine. ATP + L-Glutamate + L-Cysteine <=> ADP + Orthophosphate + gamma-L-Glutamyl-L-cysteine (R00894, EC 6.3.2.2). Catalysed by glutamate---cysteine ligase: STVA_51730.
Step 2: gamma-L-Glutamyl-L-cysteine => Glutathione. ATP + gamma-L-Glutamyl-L-cysteine + Glycine <=> ADP + Orthophosphate + Glutathione (R00497, EC 6.3.2.3). Catalysed by glutathione synthase: gshB (STVA_54100).

## Further reactions
- 5-Oxoproline => L-Glutamate. ATP + 5-Oxoproline + 2 H2O <=> ADP + Orthophosphate + L-Glutamate (R00251, EC 3.5.2.9). Catalysed by 5-oxoprolinase (ATP-hydrolysing) subunit A: STVA_31080.
- NADPH + Glutathione disulfide => NADP+ + Glutathione. 2 Glutathione + NADP+ <=> Glutathione disulfide + NADPH + H+ (R00115, EC 1.8.1.7). Catalysed by glutathione reductase (NADPH): STVA_12880.
- Glutathione => Glutathione disulfide. Hydrogen peroxide + 2 Glutathione <=> Glutathione disulfide + 2 H2O (R00274, EC 1.11.1.9). Catalysed by glutathione peroxidase: STVA_02930.
- Glutathione => Cys-Gly + L-Glutamate. Glutathione + H2O <=> Cys-Gly + L-Glutamate (R00494, EC 3.4.19.13). Catalysed by gamma-glutamyltranspeptidase / glutathione hydrolase: STVA_48320, STVA_20630, ggt_2 (STVA_06750), ggt_3 (STVA_13710), STVA_13880, ggt_4 (STVA_21290), ggt_7 (STVA_43110), ggt_1 (STVA_02860), ggt_5 (STVA_25110), STVA_10970, ggt_6 (STVA_40080), STVA_47560, STVA_40800.
- Cys-Gly => Glycine + L-Cysteine. Cys-Gly + H2O <=> L-Cysteine + Glycine (R00899, EC 3.4.11.1, 3.4.11.2). Catalysed by leucyl aminopeptidase: pepA (STVA_17480), STVA_37300; aminopeptidase N: pepN (STVA_34080).
- Glutathione + L-Amino acid => (5-L-Glutamyl)-L-amino acid + Cys-Gly. Glutathione + L-Amino acid <=> Cys-Gly + (5-L-Glutamyl)-L-amino acid (R01262, EC 2.3.2.2). Catalysed by gamma-glutamyltranspeptidase / glutathione hydrolase: STVA_48320, STVA_20630, ggt_2, ggt_3, STVA_13880, ggt_4, ggt_7, ggt_1, ggt_5, STVA_10970, ggt_6, STVA_47560, STVA_40800.
- RX + Glutathione => R-S-Glutathione. RX + Glutathione <=> Halide + R-S-Glutathione (R03522, EC 2.5.1.18). Catalysed by glutathione S-transferase: gst1 (STVA_28730), STVA_50220, STVA_50680, STVA_24250, STVA_17170, STVA_39130, STVA_12170, STVA_32190, gst_2 (STVA_32340), STVA_19930, gst_1 (STVA_22180), STVA_36710, STVA_40220, gst5 (STVA_27740), STVA_37310, STVA_02030, STVA_40180.
- R-S-Glutathione => R-S-Cysteinylglycine + L-Glutamate. R-S-Glutathione + H2O <=> R-S-Cysteinylglycine + L-Glutamate (R03916, EC 2.3.2.2). Catalysed by gamma-glutamyltranspeptidase / glutathione hydrolase: STVA_48320, STVA_20630, ggt_2, ggt_3, STVA_13880, ggt_4, ggt_7, ggt_1, ggt_5, STVA_10970, ggt_6, STVA_47560, STVA_40800.
- R-S-Cysteinylglycine => S-Substituted L-cysteine + Glycine. R-S-Cysteinylglycine + H2O <=> S-Substituted L-cysteine + Glycine (R04951, EC 3.4.11.1, 3.4.11.2). Catalysed by leucyl aminopeptidase: pepA, STVA_37300; aminopeptidase N: pepN.
- Glutathione <=> Cys-Gly + 5-Oxoproline (R11861, EC 4.3.2.7). Catalysed by glutathione-specific gamma-glutamylcyclotransferase: STVA_01930, STVA_02590.
- Glutathione => Glutathione disulfide. 2 Glutathione + ROOH <=> Glutathione disulfide + H2O + ROH (R12578, EC 1.11.1.27). Catalysed by glutaredoxin/glutathione-dependent peroxiredoxin: STVA_51540.
- NADP+ => NADPH. Isocitrate + NADP+ <=> 2-Oxoglutarate + CO2 + NADPH + H+ (R00267, EC 1.1.1.42). Catalysed by isocitrate dehydrogenase: STVA_31850.
- NADP+ => NADPH. 6-Phospho-D-gluconate + NADP+ <=> D-Ribulose 5-phosphate + CO2 + NADPH + H+ (R01528, EC 1.1.1.44). Catalysed by 6-phosphogluconate dehydrogenase: gnd (STVA_23470).
- L-Ornithine => Putrescine. L-Ornithine <=> Putrescine + CO2 (R00670, EC 4.1.1.17). Catalysed by ornithine decarboxylase: STVA_13950, STVA_21820.

Name of this pathway: Glutathione metabolism - Allostella vacuolata
KEGG pathway svc00480
Class: Metabolism > Metabolism of other amino acids

## Modules complete in this genome
- Glutathione biosynthesis, glutamate => glutathione (M00118)
